Toll-like receptor signaling pathway - Empidonax traillii (willow flycatcher)
KEGG pathway etl04620
Organism: Empidonax traillii (willow flycatcher) (Eukaryotes > Animals > Birds > Passeriformes)
The steps and any description are KEGG's general ones. This genome's genes are matched to them by orthology.
Class: Organismal Systems > Immune system

Interactions and regulation (reference wiring, genes placed by orthology)
- Key: -> activation, -| inhibition, => induced expression, =| repressed expression, --- binding, -+- dissociation, ..> indirect effect, -/- lost interaction, ... state change.
- 114059744 [TLR1] --- TLR2
- TLR2 -> RAC1; the complex of MYD88 + TOLLIP + TIRAP
- RAC1 -> PIK3CD group (PIK3CD, PIK3CB, PIK3CA, PIK3R1, 114062212 [PIK3R1_2_3], 114069500 [PIK3R1_2_3])
- PIK3CD group -> AKT3/AKT1 (indirect effect)
- AKT3/AKT1 -> NFKB1 (indirect effect)
- NFKB1 => IL1B; IL6; IL12A/IL12B/114068872 [IL12B]; 114070613 [IL8]; 114063796 [CCL5]; 114063798 [CCL4]
- LY96 --- TLR4
- TLR4 -> MYD88
- MYD88 -> IRAK4; FADD
- FADD -> 114055714 [CASP8]/114055715 [CASP8]
- IRAK4 -> TRAF6
- TRAF6 -> MAP3K7
- MAP3K7 -> IKBKB; MAP2K3/MAP2K6; MAP2K4 (phosphorylation)
- IKBKB phosphorylates NFKBIA
- NFKBIA -| NFKB1
- MAP2K4 phosphorylates MAPK8/MAPK10/MAPK9
- MAPK8/MAPK10/MAPK9 phosphorylates FOS/JUN
- FOS/JUN => IL1B; IL6; IL12A/IL12B/114068872 [IL12B]; 114070613 [IL8]; 114063796 [CCL5]; 114063798 [CCL4]
- MAP2K3/MAP2K6 phosphorylates MAPK11 group (MAPK11, MAPK12, MAPK13, MAPK14)
- MAPK11 group -> FOS/JUN
- the complex of MYD88 + TIRAP -> TRAF6
- TAB1 --- TAB2; MAP3K7
- the complex of IKBKB + CHUK -> NFKB1
- TLR5 -> MYD88
- RIPK1 -| TRAF6
- MAP3K8 -| NFKB1
- MAP3K8 phosphorylates MAP2K1/MAP2K2
- MAP2K1/MAP2K2 phosphorylates MAPK1
- MAPK1 -> FOS/JUN
- TLR3 -> TICAM1
- TICAM1 -> TRAF3; the complex of TRAF6 + RIPK1
- the complex of TRAF6 + RIPK1 -> MAP3K7
- TRAF3 -> the complex of TBK1 + IKBKE
- the complex of TBK1 + IKBKE -> IRF7 (phosphorylation)
- TLR7/114068933 [TLR7] --- MYD88
- IRAK4 --- TRAF6
- TRAF6 -> IRF7 (phosphorylation)
- SPP1 -> IRF7
- CHUK phosphorylates IRF7
- IFNAR1/IFNAR2 -> JAK1
- JAK1 -> the complex of STAT2 + STAT1

Genes
- PIK3CD (114056876): LOW QUALITY PROTEIN: phosphatidylinositol 4,5-bisphosphate 3-kinase catalytic subunit delta isoform [K00922; EC 2.7.1.153]
- PIK3CB (114057709): phosphatidylinositol 4,5-bisphosphate 3-kinase catalytic subunit beta isoform [K00922; EC 2.7.1.153]
- PIK3CA (114062399): phosphatidylinositol 4,5-bisphosphate 3-kinase catalytic subunit alpha isoform [K00922; EC 2.7.1.153]
- FADD (114070411): FAS-associated death domain protein [K02373]
- NFKB1 (114068171): nuclear factor NF-kappa-B p105 subunit [K02580]
- PIK3R1 (114056772): phosphatidylinositol 3-kinase regulatory subunit alpha isoform X1 [K02649]
- 114062212: phosphatidylinositol 3-kinase regulatory subunit gamma isoform X1 [K02649]
- 114069500: phosphatidylinositol 3-kinase regulatory subunit beta-like [K02649]
- RIPK1 (114062379): receptor-interacting serine/threonine-protein kinase 1 [K02861; EC 2.7.11.1]
- CD40 (114063004): tumor necrosis factor receptor superfamily member 5 [K03160]
- TRAF3 (114062306): TNF receptor-associated factor 3 [K03174]
- TRAF6 (114056738): TNF receptor-associated factor 6 [K03175; EC 2.3.2.27]
- MAP2K1 (114055284): dual specificity mitogen-activated protein kinase kinase 1 [K04368; EC 2.7.12.2]
- MAP2K2 (114068839): dual specificity mitogen-activated protein kinase kinase 2 [K04369; EC 2.7.12.2]
- MAPK1 (114061800): mitogen-activated protein kinase 1 [K04371; EC 2.7.11.24]
- FOS (114056015): proto-oncogene c-Fos [K04379]
- RAC1 (114065927): ras-related C3 botulinum toxin substrate 1 isoform X1 [K04392]
- 114055714: caspase-8-like isoform X1 [K04398; EC 3.4.22.61]
- 114055715: caspase-8-like [K04398; EC 3.4.22.61]
- TAB1 (114055360): TAK1-binding protein 1 [K04403]
- TAB2 (114059183): TAK1-binding protein 2 [K04404]
- MAP3K8 (114060299): mitogen-activated protein kinase kinase kinase 8 [K04415; EC 2.7.11.25]
- MAP3K7 (114057792): mitogen-activated protein kinase kinase kinase 7 [K04427; EC 2.7.11.25]
- MAP2K4 (114067595): mitogen-activated protein kinase kinase 4 [K04430; EC 2.7.12.2]
- MAP2K3 (114060189): mitogen-activated protein kinase kinase 3 [K04432; EC 2.7.12.2]
- MAP2K6 (114060693): mitogen-activated protein kinase kinase 6 [K04433; EC 2.7.12.2]
- MAPK8 (114054718): mitogen-activated protein kinase 8 isoform X1 [K04440; EC 2.7.11.24]
- MAPK10 (114059149): mitogen-activated protein kinase 10 isoform X1 [K04440; EC 2.7.11.24]
- MAPK9 (114065198): mitogen-activated protein kinase 9 isoform X1 [K04440; EC 2.7.11.24]
- MAPK11 (114062949): p38 MAP kinase [K04441; EC 2.7.11.24]
- MAPK12 (114062955): p38 MAP kinase [K04441; EC 2.7.11.24]
- MAPK13 (114065754): p38 MAP kinase [K04441; EC 2.7.11.24]
- MAPK14 (114065755): p38 MAP kinase [K04441; EC 2.7.11.24]
- JUN (114055179): transcription factor AP-1 [K04448]
- AKT3 (114059171): RAC-gamma serine/threonine-protein kinase [K04456; EC 2.7.11.1]
- AKT1 (114066717): RAC-alpha serine/threonine-protein kinase isoform X1 [K04456; EC 2.7.11.1]
- CHUK (114067570): inhibitor of nuclear factor kappa-B kinase subunit alpha [K04467; EC 2.7.11.10]
- IL1B (114070272): interleukin 1 beta [K04519]
- MYD88 (114065146): myeloid differentiation primary response protein MyD88 [K04729]
- IRAK4 (114061965): interleukin-1 receptor-associated kinase 4 [K04733; EC 2.7.11.1]
- NFKBIA (114065291): NF-kappa-B inhibitor alpha [K04734]
- IFNAR1 (114071602): interferon receptor 1 [K05130]
- IFNAR2 (114071273): interferon receptor 2 [K05131]
- 114059744: toll-like receptor 1 [K05398]
- LY96 (114061622): lymphocyte antigen 96 [K05400]
- TLR3 (114067780): toll-like receptor 3 [K05401]
- TOLLIP (114059829): toll-interacting protein [K05402]
- TIRAP (114064610): toll-interleukin 1 receptor (TIR) domain-containing adaptor protein [K05403]
- 114068933: toll-like receptor 7 [K05404]
- TLR7 (114068934): toll-like receptor 7 [K05404]
- IL6 (114063967): interleukin 6 [K05405]
- IL12A (114062930): interleukin 12A [K05406]
- TBK1 (114059395): serine\/threonine-protein kinase TBK1 [K05410; EC 2.7.11.10]
- CD80 (114059602): CD80 antigen [K05412]
- CD86 (114058190): CD86 antigen [K05413]
- IL12B (114067346): interleukin 12B [K05425]
- 114068872: interleukin 12B [K05425]
- TICAM1 (114067891): toll-like receptor adapter molecule 1 [K05842]
- SPP1 (114057736): secreted phosphoprotein 1 [K06250]
- IKBKB (114066442): inhibitor of nuclear factor kappa-B kinase subunit beta isoform X1 [K07209; EC 2.7.11.10]
- IKBKE (114063148): inhibitor of nuclear factor kappa-B kinase subunit epsilon [K07211; EC 2.7.11.10]
- IRF7 (114068489): interferon regulatory factor 7 [K09447]
- 114070613: interleukin-8-like [K10030]
- TLR2 (114066323): toll-like receptor 2 [K10159]
- TLR4 (114054565): toll-like receptor 4 isoform X1 [K10160]
- TLR5 (114066646): toll-like receptor 5 [K10168]
- JAK1 (114061064): Janus kinase 1 [K11217; EC 2.7.10.2]
- STAT1 (114057449): signal transducer and activator of transcription 1 [K11220]
- STAT2 (114070775): signal transducer and activator of transcription 2 [K11221]
- 114063796: C-C motif chemokine 5 [K12499]
- 114063798: C-C motif chemokine 4-like [K12964]
